# Phenylalanine, tyrosine and tryptophan biosynthesis - Hymenobacter swuensis
KEGG pathway hsw00400
Organism: Hymenobacter swuensis (Prokaryotes > Bacteria > Bacteroidota > Hymenobacter)
The steps and any description are KEGG's general ones. This genome's genes are matched to them by orthology.
Class: Metabolism > Amino acid metabolism

[Tryptophan biosynthesis, chorismate => tryptophan (module M00023, complete in this genome)]
Step 1: Chorismate => Anthranilate. Chorismate + Ammonia <=> Anthranilate + Pyruvate + H2O (R00985, EC 4.1.3.27). Catalysed by anthranilate synthase component I: Hsw_1504; anthranilate synthase component II: Hsw_0338, Hsw_1505. Alternatively: Chorismate + L-Glutamine <=> Anthranilate + Pyruvate + L-Glutamate (R00986, EC 4.1.3.27). Catalysed by anthranilate synthase component I: Hsw_1504; anthranilate synthase component II: Hsw_0338, Hsw_1505.
Step 2: Anthranilate <=> N-(5-Phospho-D-ribosyl)anthranilate. N-(5-Phospho-D-ribosyl)anthranilate + Diphosphate <=> Anthranilate + 5-Phospho-alpha-D-ribose 1-diphosphate (R01073, EC 2.4.2.18). Catalysed by anthranilate phosphoribosyltransferase: Hsw_1506.
Step 3: N-(5-Phospho-D-ribosyl)anthranilate <=> 1-(2-Carboxyphenylamino)-1-deoxy-D-ribulose 5-phosphate (R03509, EC 5.3.1.24). Catalysed by phosphoribosylanthranilate isomerase: Hsw_2166, Hsw_1508.
Step 4: 1-(2-Carboxyphenylamino)-1-deoxy-D-ribulose 5-phosphate <=> Indoleglycerol phosphate. 1-(2-Carboxyphenylamino)-1-deoxy-D-ribulose 5-phosphate <=> Indoleglycerol phosphate + CO2 + H2O (R03508, EC 4.1.1.48). Catalysed by indole-3-glycerol phosphate synthase: Hsw_1507.
Step 5: Indoleglycerol phosphate <=> L-Tryptophan. L-Serine + Indoleglycerol phosphate <=> L-Tryptophan + D-Glyceraldehyde 3-phosphate + H2O (R02722, EC 4.2.1.20). Catalysed by tryptophan synthase alpha chain: Hsw_1511; tryptophan synthase beta chain: Hsw_1510.

[Shikimate pathway, phosphoenolpyruvate + erythrose-4P => chorismate (module M00022, partly present)]
Step 1: Phosphoenolpyruvate + D-Erythrose 4-phosphate => 2-Dehydro-3-deoxy-D-arabino-heptonate 7-phosphate. Phosphoenolpyruvate + D-Erythrose 4-phosphate + H2O <=> 2-Dehydro-3-deoxy-D-arabino-heptonate 7-phosphate + Orthophosphate (R01826, EC 2.5.1.54). Catalysed by 3-deoxy-7-phosphoheptulonate synthase: Hsw_1512.
Step 2: 2-Dehydro-3-deoxy-D-arabino-heptonate 7-phosphate => 3-Dehydroquinate. 2-Dehydro-3-deoxy-D-arabino-heptonate 7-phosphate <=> 3-Dehydroquinate + Orthophosphate (R03083, EC 4.2.3.4). Catalysed by 3-dehydroquinate synthase: Hsw_0905.
Step 3: 3-Dehydroquinate <=> 3-Dehydroshikimate. 3-Dehydroquinate <=> 3-Dehydroshikimate + H2O (R03084, EC 4.2.1.10). Catalysed by 3-dehydroquinate dehydratase II: Hsw_1856.
Step 4: 3-Dehydroshikimate <=> Shikimate. Reaction R02413. No gene is listed for this step.
Step 5: Shikimate => Shikimate 3-phosphate. ATP + Shikimate <=> ADP + Shikimate 3-phosphate (R02412, EC 2.7.1.71). Catalysed by shikimate kinase: Hsw_3946.
Step 6: Shikimate 3-phosphate <=> 5-O-(1-Carboxyvinyl)-3-phosphoshikimate. Phosphoenolpyruvate + Shikimate 3-phosphate <=> Orthophosphate + 5-O-(1-Carboxyvinyl)-3-phosphoshikimate (R03460, EC 2.5.1.19). Catalysed by 3-phosphoshikimate 1-carboxyvinyltransferase: Hsw_0906.
Step 7: 5-O-(1-Carboxyvinyl)-3-phosphoshikimate => Chorismate. 5-O-(1-Carboxyvinyl)-3-phosphoshikimate <=> Chorismate + Orthophosphate (R01714, EC 4.2.3.5). Catalysed by chorismate synthase: Hsw_3460.

[Phenylalanine biosynthesis, chorismate => phenylpyruvate => phenylalanine (module M00024, partly present)]
Step 1: Chorismate <=> Prephenate (R01715, EC 5.4.99.5). Catalysed by chorismate mutase: Hsw_4153.
Step 2: Prephenate => Phenylpyruvate. Prephenate <=> Phenylpyruvate + H2O + CO2 (R01373, EC 4.2.1.51). Catalysed by prephenate dehydratase: Hsw_4150.
Step 3: Phenylpyruvate <=> L-Phenylalanine. L-Phenylalanine + 2-Oxoglutarate <=> Phenylpyruvate + L-Glutamate (R00694, EC 2.6.1.1, 2.6.1.9). Catalysed by aspartate aminotransferase: Hsw_2887, Hsw_0605, Hsw_1894, Hsw_1055; histidinol-phosphate aminotransferase: Hsw_2179.

[Tyrosine biosynthesis, chorismate => HPP => tyrosine (module M00025, partly present)]
Step 1: Chorismate <=> Prephenate. Reaction R01715 (Hsw_4153), as in step 1 of module M00024.
Step 2: Prephenate <=> 3-(4-Hydroxyphenyl)pyruvate. Prephenate + NAD+ <=> 3-(4-Hydroxyphenyl)pyruvate + CO2 + NADH + H+ (R01728, EC 1.3.1.12). Catalysed by prephenate dehydrogenase: Hsw_4152.
Step 3: 3-(4-Hydroxyphenyl)pyruvate <=> L-Tyrosine. L-Tyrosine + 2-Oxoglutarate <=> 3-(4-Hydroxyphenyl)pyruvate + L-Glutamate (R00734, EC 2.6.1.1, 2.6.1.9). Catalysed by aspartate aminotransferase: Hsw_2887, Hsw_0605, Hsw_1894, Hsw_1055; histidinol-phosphate aminotransferase: Hsw_2179.

[Further reactions]
- L-Arogenate => L-Phenylalanine. L-Arogenate <=> L-Phenylalanine + H2O + CO2 (R00691, EC 4.2.1.51). Catalysed by prephenate dehydratase: Hsw_4150.
- Indoleglycerol phosphate <=> Indole. Indoleglycerol phosphate <=> Indole + D-Glyceraldehyde 3-phosphate (R02340, EC 4.2.1.20). Catalysed by tryptophan synthase alpha chain: Hsw_1511; tryptophan synthase beta chain: Hsw_1510.
- Indole => L-Tryptophan. L-Serine + Indole <=> L-Tryptophan + H2O (R00674, EC 4.2.1.20). Catalysed by tryptophan synthase alpha chain: Hsw_1511; tryptophan synthase beta chain: Hsw_1510.
- L-Phenylalanine => L-Tyrosine. Tetrahydrobiopterin + L-Phenylalanine + Oxygen <=> Dihydrobiopterin + L-Tyrosine + H2O (R01795, EC 1.14.16.1). Catalysed by phenylalanine-4-hydroxylase: Hsw_1516, Hsw_1517.

[Modules complete in this genome]
- Tryptophan biosynthesis, chorismate => tryptophan (M00023)
